NAD(+) biosynthesis in Sapajus apella

Class: Cofactor biosynthesis. Proteins placed by automatic annotation (unreviewed entries).

Sub-pathway: nicotinamide D-ribonucleotide from 5-phospho-alpha-D-ribose 1-diphosphate and nicotinamide
Step 1 of 1: nicotinamide phosphoribosyltransferase (EC 2.4.2.12). Genes: NAMPT (A0A6J3HQ97)
  beta-nicotinamide D-ribonucleotide + diphosphate = 5-phospho-alpha-D-ribose 1-diphosphate + nicotinamide + H(+) [RHEA:16149]

Sub-pathway: nicotinate D-ribonucleotide from nicotinate
Step 1 of 1: nicotinate phosphoribosyltransferase (EC 6.3.4.21). Genes: NAPRT (A0A6J3FZD6)
  5-phospho-alpha-D-ribose 1-diphosphate + nicotinate + ATP + H2O = nicotinate beta-D-ribonucleotide + ADP + phosphate + diphosphate [RHEA:36163]

Sub-pathway: quinolinate from L-kynurenine
Step 1 of 3: kynurenine 3-monooxygenase (EC 1.14.13.9). Genes: KMO (A0A6J3EV33)
  L-kynurenine + NADPH + O2 + H(+) = 3-hydroxy-L-kynurenine + NADP(+) + H2O [RHEA:20545]
Step 2 of 3: kynureninase (EC 3.7.1.3). Genes: KYNU (A0A6J3IJF0)
  L-kynurenine + H2O = anthranilate + L-alanine + H(+) [RHEA:16813]
  3-hydroxy-L-kynurenine + H2O = 3-hydroxyanthranilate + L-alanine + H(+) [RHEA:25143]
Step 2 of 3: kynureninase (EC 3.7.1.3). Genes: KYNU (A0A6J3II74)
  3-hydroxy-L-kynurenine + H2O = 3-hydroxyanthranilate + L-alanine + H(+) [RHEA:25143]
  L-kynurenine + H2O = anthranilate + L-alanine + H(+) [RHEA:16813]
Step 3 of 3: 3-hydroxyanthranilate 3,4-dioxygenase (EC 1.13.11.6). Genes: HAAO (A0A6J3EST8)
  3-hydroxyanthranilate + O2 = (2Z,4Z)-2-amino-3-carboxymuconate 6-semialdehyde [RHEA:17953]

Sub-pathway: nicotinate D-ribonucleotide from quinolinate
Step 1 of 1: nicotinate-nucleotide diphosphorylase (carboxylating) (EC 2.4.2.19). Genes: QPRT (A0A6J3F0J0)
  nicotinate beta-D-ribonucleotide + CO2 + diphosphate = quinolinate + 5-phospho-alpha-D-ribose 1-diphosphate + 2 H(+) [RHEA:12733]

Sub-pathway: deamido-NAD(+) from nicotinate D-ribonucleotide
Step 1 of 1: nicotinate-nucleotide adenylyltransferase (EC 2.7.7.18); nicotinamide-nucleotide adenylyltransferase (EC 2.7.7.1). Genes: NMNAT3 (A0A6J3GTN4), NMNAT2 (A0A6J3IYK6), NMNAT1 (A0A6J3JP84)
  nicotinate beta-D-ribonucleotide + ATP + H(+) = deamido-NAD(+) + diphosphate [RHEA:22860]
  beta-nicotinamide D-ribonucleotide + ATP + H(+) = diphosphate + NAD(+) [RHEA:21360]

Sub-pathway: NAD(+) from deamido-NAD(+) (L-Gln route)
Step 1 of 1: NAD(+) synthase (glutamine-hydrolyzing) (EC 6.3.5.1). Genes: NADSYN1 (A0A6J3I741)
  deamido-NAD(+) + L-glutamine + ATP + H2O = L-glutamate + AMP + diphosphate + NAD(+) + H(+) [RHEA:24384]
